Phosphatidylserine biosynthesis in Mytilus galloprovincialis

Class: Phospholipid metabolism. Proteins placed by automatic annotation (unreviewed entries).

Member: L-serine-phosphatidylethanolamine phosphatidyltransferase (EC 2.7.8.29). Genes: MGAL_10B003497 (A0A8B6BRM8)
  a 1,2-diacyl-sn-glycero-3-phosphoethanolamine + L-serine = a 1,2-diacyl-sn-glycero-3-phospho-L-serine + ethanolamine [RHEA:27606]
Member: L-serine-phosphatidylethanolamine phosphatidyltransferase (EC 2.7.8.29). Genes: MGAL_10B035906 (A0A8B6FZR2)
  a 1,2-diacyl-sn-glycero-3-phosphoethanolamine + L-serine = a 1,2-diacyl-sn-glycero-3-phospho-L-serine + ethanolamine [RHEA:27606]
  1-hexadecanoyl-2-(4Z,7Z,10Z,13Z,16Z,19Z-docosahexaenoyl)-sn-glycero-3-phosphoethanolamine + L-serine = 1-hexadecanoyl-2-(4Z,7Z,10Z,13Z,16Z,19Z-docosahexaenoyl)-sn-glycero-3-phosphoserine + ethanolamine [RHEA:41488]
  1-octadecanoyl-2-(4Z,7Z,10Z,13Z,16Z,19Z-docosahexaenoyl)-sn-glycero-3-phosphoethanolamine + L-serine = 1-octadecanoyl-2-(4Z,7Z,10Z,13Z,16Z,19Z-docosahexaenoyl)-sn-glycero-3-phosphoserine + ethanolamine [RHEA:41492]
  1-(1Z-octadecenyl)-2-(5Z,8Z,11Z,14Z- eicosatetraenoyl)-sn-glycero-3-phosphoethanolamine + L-serine = 1-(1Z-octadecenyl)-2-(5Z,8Z,11Z,14Z-eicosatetraenoyl)-sn-glycero-3-phospho-L-serine + ethanolamine [RHEA:41604]
  1-(1Z-octadecenyl)-2-(9Z-octadecenoyl)-sn-glycero-3-phosphoethanolamine + L-serine = 1-(1Z-octadecenyl)-2-(9Z-octadecenoyl)-sn-glycero-3-phospho-L-serine + ethanolamine [RHEA:41600]
  1-(1Z-octadecenyl)-2-(4Z,7Z,10Z,13Z,16Z,19Z-docosahexaenoyl)-sn-glycero-3-phosphoethanolamine + L-serine = 1-(1Z-octadecenyl)-2-(4Z,7Z,10Z,13Z,16Z,19Z-docosahexaenoyl)-sn-glycero-3-phospho-L-serine + ethanolamine [RHEA:41496]
  1-octadecanoyl-2-(5Z,8Z,11Z,14Z)-eicosatetraenoyl-sn-glycero-3-phosphoethanolamine + L-serine = 1-octadecanoyl-2-(5Z,8Z,11Z,14Z)-eicosatetraenoyl-sn-glycero-3-phosphoserine + ethanolamine [RHEA:41500]
  1-octadecanoyl-2-(9Z-octadecenoyl)-sn-glycero-3-phosphoethanolamine + L-serine = 1-octadecanoyl-2-(9Z-octadecenoyl)-sn-glycero-3-phospho-L-serine + ethanolamine [RHEA:40795]
  1-hexadecanoyl-2-(9Z-octadecenoyl)-sn-glycero-3-phosphoethanolamine + L-serine = 1-hexadecanoyl-2-(9Z-octadecenoyl)-sn-glycero-3-phospho-L-serine + ethanolamine [RHEA:41484]
